Organism: Rattus norvegicus (translated from human by orthology)

Regulation collected from pathway and interaction resources:
E2f4 regulates transcription of [this gene product] [HTRIdb; PMID 17531812]

Target: Prss45
Identifier: Q6IE62
Protein name: Inactive serine protease 45